Biosynthesis of vancomycin group antibiotics - Desulfonema limicola
KEGG pathway dli01055
Organism: Desulfonema limicola (Prokaryotes > Bacteria > Thermodesulfobacteriota > Desulfonema)
The steps and any description are KEGG's general ones. This genome's genes are matched to them by orthology.
Class: Metabolism > Metabolism of terpenoids and polyketides

## Reactions
* dTDP-glucose => dTDP-4-oxo-6-deoxy-D-glucose. dTDP-glucose <=> dTDP-4-oxo-6-deoxy-D-glucose + H2O (R06513, EC 4.2.1.46). Catalysed by dTDP-glucose 4,6-dehydratase: rfbB (dnl_14990).
* (S)-4-Hydroxymandelate => 4-Hydroxyphenylglyoxylate. (S)-4-Hydroxymandelate + Oxygen <=> 4-Hydroxyphenylglyoxylate + Hydrogen peroxide (R06633, EC 1.1.3.46). Catalysed by 4-hydroxymandelate oxidase: dnl_38430.
